Acyl-CoA hydrolysis in Homo sapiens (part 2 of 2)
Subsystem of ecHumanGEM (ecModels, model), a genome-scale metabolic model of Homo sapiens. It holds 431 reactions and 8 genes.

222. (No1) (HMR_0324No1)
   1.5964e-07 prot_O00154 + pmet_HMR_0324 → cis-cetoleic acid + CoA + H+  (cytosol)
   Genes: ACOT7

223. (No2) (HMR_0324No2)
   1.5964e-07 prot_P49753 + pmet_HMR_0324 → cis-cetoleic acid + CoA + H+  (cytosol)
   Genes: ACOT2

224. (No3) (HMR_0324No3)
   1.4172e-07 prot_Q14032 + pmet_HMR_0324 → cis-cetoleic acid + CoA + H+  (cytosol)
   Genes: BAAT

225. (No4) (HMR_0324No4)
   1.5964e-07 prot_Q8N9L9 + pmet_HMR_0324 → cis-cetoleic acid + CoA + H+  (cytosol)
   Genes: ACOT4

226. (No5) (HMR_0324No5)
   1.5964e-07 prot_Q86TX2 + pmet_HMR_0324 → cis-cetoleic acid + CoA + H+  (cytosol)
   Genes: ACOT1

227. (No6) (HMR_0324No6)
   1.5964e-07 prot_Q3I5F7 + pmet_HMR_0324 → cis-cetoleic acid + CoA + H+  (cytosol)
   Genes: ACOT6

228. (arm) (arm_HMR_0328)
   H2O + tricosanoyl-CoA → pmet_HMR_0328  (cytosol)
   Genes: ACOT7 or ACOT2 or BAAT or ACOT4 or ACOT1 or ACOT6

229. (No1) (HMR_0328No1)
   1.5964e-07 prot_O00154 + pmet_HMR_0328 → CoA + H+ + tricosanoic acid  (cytosol)
   Genes: ACOT7

230. (No2) (HMR_0328No2)
   1.5964e-07 prot_P49753 + pmet_HMR_0328 → CoA + H+ + tricosanoic acid  (cytosol)
   Genes: ACOT2

231. (No3) (HMR_0328No3)
   1.4172e-07 prot_Q14032 + pmet_HMR_0328 → CoA + H+ + tricosanoic acid  (cytosol)
   Genes: BAAT

232. (No4) (HMR_0328No4)
   1.5964e-07 prot_Q8N9L9 + pmet_HMR_0328 → CoA + H+ + tricosanoic acid  (cytosol)
   Genes: ACOT4

233. (No5) (HMR_0328No5)
   1.5964e-07 prot_Q86TX2 + pmet_HMR_0328 → CoA + H+ + tricosanoic acid  (cytosol)
   Genes: ACOT1

234. (No6) (HMR_0328No6)
   1.5964e-07 prot_Q3I5F7 + pmet_HMR_0328 → CoA + H+ + tricosanoic acid  (cytosol)
   Genes: ACOT6

235. (arm) (arm_HMR_0332)
   H2O + tetracosanoyl-CoA → pmet_HMR_0332  (cytosol)
   Genes: ACOT7 or ACOT2 or BAAT or ACOT4 or ACOT1 or ACOT6

236. (No1) (HMR_0332No1)
   1.5964e-07 prot_O00154 + pmet_HMR_0332 → CoA + H+ + lignocerate  (cytosol)
   Genes: ACOT7

237. (No2) (HMR_0332No2)
   1.5964e-07 prot_P49753 + pmet_HMR_0332 → CoA + H+ + lignocerate  (cytosol)
   Genes: ACOT2

238. (No3) (HMR_0332No3)
   1.4172e-07 prot_Q14032 + pmet_HMR_0332 → CoA + H+ + lignocerate  (cytosol)
   Genes: BAAT

239. (No4) (HMR_0332No4)
   1.5964e-07 prot_Q8N9L9 + pmet_HMR_0332 → CoA + H+ + lignocerate  (cytosol)
   Genes: ACOT4

240. (No5) (HMR_0332No5)
   1.5964e-07 prot_Q86TX2 + pmet_HMR_0332 → CoA + H+ + lignocerate  (cytosol)
   Genes: ACOT1

241. (No6) (HMR_0332No6)
   1.5964e-07 prot_Q3I5F7 + pmet_HMR_0332 → CoA + H+ + lignocerate  (cytosol)
   Genes: ACOT6

242. (arm) (arm_HMR_0338)
   (15Z)-tetracosenoyl-CoA + H2O → pmet_HMR_0338  (cytosol)
   Genes: ACOT7 or ACOT2 or BAAT or ACOT4 or ACOT1 or ACOT6

243. (No1) (HMR_0338No1)
   1.5964e-07 prot_O00154 + pmet_HMR_0338 → CoA + H+ + nervonic acid  (cytosol)
   Genes: ACOT7

244. (No2) (HMR_0338No2)
   1.5964e-07 prot_P49753 + pmet_HMR_0338 → CoA + H+ + nervonic acid  (cytosol)
   Genes: ACOT2

245. (No3) (HMR_0338No3)
   1.4172e-07 prot_Q14032 + pmet_HMR_0338 → CoA + H+ + nervonic acid  (cytosol)
   Genes: BAAT

246. (No4) (HMR_0338No4)
   1.5964e-07 prot_Q8N9L9 + pmet_HMR_0338 → CoA + H+ + nervonic acid  (cytosol)
   Genes: ACOT4

247. (No5) (HMR_0338No5)
   1.5964e-07 prot_Q86TX2 + pmet_HMR_0338 → CoA + H+ + nervonic acid  (cytosol)
   Genes: ACOT1

248. (No6) (HMR_0338No6)
   1.5964e-07 prot_Q3I5F7 + pmet_HMR_0338 → CoA + H+ + nervonic acid  (cytosol)
   Genes: ACOT6

249. (arm) (arm_HMR_0342)
   H2O + hexacosanoyl-CoA → pmet_HMR_0342  (cytosol)
   Genes: ACOT7 or ACOT2 or BAAT or ACOT4 or ACOT1 or ACOT6

250. (No1) (HMR_0342No1)
   1.5964e-07 prot_O00154 + pmet_HMR_0342 → cerotic acid + CoA + H+  (cytosol)
   Genes: ACOT7

251. (No2) (HMR_0342No2)
   1.5964e-07 prot_P49753 + pmet_HMR_0342 → cerotic acid + CoA + H+  (cytosol)
   Genes: ACOT2

252. (No3) (HMR_0342No3)
   1.4172e-07 prot_Q14032 + pmet_HMR_0342 → cerotic acid + CoA + H+  (cytosol)
   Genes: BAAT

253. (No4) (HMR_0342No4)
   1.5964e-07 prot_Q8N9L9 + pmet_HMR_0342 → cerotic acid + CoA + H+  (cytosol)
   Genes: ACOT4

254. (No5) (HMR_0342No5)
   1.5964e-07 prot_Q86TX2 + pmet_HMR_0342 → cerotic acid + CoA + H+  (cytosol)
   Genes: ACOT1

255. (No6) (HMR_0342No6)
   1.5964e-07 prot_Q3I5F7 + pmet_HMR_0342 → cerotic acid + CoA + H+  (cytosol)
   Genes: ACOT6

256. (arm) (arm_HMR_0346)
   H2O + hexacosenoyl-CoA → pmet_HMR_0346  (cytosol)
   Genes: ACOT7 or ACOT2 or BAAT or ACOT4 or ACOT1 or ACOT6

257. (No1) (HMR_0346No1)
   1.5964e-07 prot_O00154 + pmet_HMR_0346 → CoA + H+ + ximenic acid  (cytosol)
   Genes: ACOT7

258. (No2) (HMR_0346No2)
   1.5964e-07 prot_P49753 + pmet_HMR_0346 → CoA + H+ + ximenic acid  (cytosol)
   Genes: ACOT2

259. (No3) (HMR_0346No3)
   1.4172e-07 prot_Q14032 + pmet_HMR_0346 → CoA + H+ + ximenic acid  (cytosol)
   Genes: BAAT

260. (No4) (HMR_0346No4)
   1.5964e-07 prot_Q8N9L9 + pmet_HMR_0346 → CoA + H+ + ximenic acid  (cytosol)
   Genes: ACOT4

261. (No5) (HMR_0346No5)
   1.5964e-07 prot_Q86TX2 + pmet_HMR_0346 → CoA + H+ + ximenic acid  (cytosol)
   Genes: ACOT1

262. (No6) (HMR_0346No6)
   1.5964e-07 prot_Q3I5F7 + pmet_HMR_0346 → CoA + H+ + ximenic acid  (cytosol)
   Genes: ACOT6

263. (arm) (arm_HMR_0350)
   H2O + linolenoyl-CoA → pmet_HMR_0350  (cytosol)
   Genes: ACOT7 or ACOT2 or BAAT or ACOT4 or ACOT1 or ACOT6

264. (No1) (HMR_0350No1)
   2.0886e-05 prot_O00154 + pmet_HMR_0350 → CoA + H+ + linolenate  (cytosol)
   Genes: ACOT7

265. (No2) (HMR_0350No2)
   2.0886e-05 prot_P49753 + pmet_HMR_0350 → CoA + H+ + linolenate  (cytosol)
   Genes: ACOT2

266. (No3) (HMR_0350No3)
   2.0886e-05 prot_Q14032 + pmet_HMR_0350 → CoA + H+ + linolenate  (cytosol)
   Genes: BAAT

267. (No4) (HMR_0350No4)
   2.0886e-05 prot_Q8N9L9 + pmet_HMR_0350 → CoA + H+ + linolenate  (cytosol)
   Genes: ACOT4

268. (No5) (HMR_0350No5)
   2.0886e-05 prot_Q86TX2 + pmet_HMR_0350 → CoA + H+ + linolenate  (cytosol)
   Genes: ACOT1

269. (No6) (HMR_0350No6)
   2.0886e-05 prot_Q3I5F7 + pmet_HMR_0350 → CoA + H+ + linolenate  (cytosol)
   Genes: ACOT6

270. (arm) (arm_HMR_0354)
   (6Z,9Z,12Z,15Z)-octadecatetraenoyl-CoA + H2O → pmet_HMR_0354  (cytosol)
   Genes: ACOT7 or ACOT2 or BAAT or ACOT4 or ACOT1 or ACOT6

271. (No1) (HMR_0354No1)
   1.5964e-07 prot_O00154 + pmet_HMR_0354 → CoA + H+ + stearidonic acid  (cytosol)
   Genes: ACOT7

272. (No2) (HMR_0354No2)
   1.5964e-07 prot_P49753 + pmet_HMR_0354 → CoA + H+ + stearidonic acid  (cytosol)
   Genes: ACOT2

273. (No3) (HMR_0354No3)
   1.4172e-07 prot_Q14032 + pmet_HMR_0354 → CoA + H+ + stearidonic acid  (cytosol)
   Genes: BAAT

274. (No4) (HMR_0354No4)
   1.5964e-07 prot_Q8N9L9 + pmet_HMR_0354 → CoA + H+ + stearidonic acid  (cytosol)
   Genes: ACOT4

275. (No5) (HMR_0354No5)
   1.5964e-07 prot_Q86TX2 + pmet_HMR_0354 → CoA + H+ + stearidonic acid  (cytosol)
   Genes: ACOT1

276. (No6) (HMR_0354No6)
   1.5964e-07 prot_Q3I5F7 + pmet_HMR_0354 → CoA + H+ + stearidonic acid  (cytosol)
   Genes: ACOT6

277. (arm) (arm_HMR_0358)
   (8Z,11Z,14Z,17Z)-eicosatetraenoyl-CoA + H2O → pmet_HMR_0358  (cytosol)
   Genes: ACOT7 or ACOT2 or BAAT or ACOT4 or ACOT1 or ACOT6

278. (No1) (HMR_0358No1)
   1.5964e-07 prot_O00154 + pmet_HMR_0358 → CoA + H+ + omega-3-arachidonic acid  (cytosol)
   Genes: ACOT7

279. (No2) (HMR_0358No2)
   1.5964e-07 prot_P49753 + pmet_HMR_0358 → CoA + H+ + omega-3-arachidonic acid  (cytosol)
   Genes: ACOT2

280. (No3) (HMR_0358No3)
   1.4172e-07 prot_Q14032 + pmet_HMR_0358 → CoA + H+ + omega-3-arachidonic acid  (cytosol)
   Genes: BAAT

281. (No4) (HMR_0358No4)
   1.5964e-07 prot_Q8N9L9 + pmet_HMR_0358 → CoA + H+ + omega-3-arachidonic acid  (cytosol)
   Genes: ACOT4

282. (No5) (HMR_0358No5)
   1.5964e-07 prot_Q86TX2 + pmet_HMR_0358 → CoA + H+ + omega-3-arachidonic acid  (cytosol)
   Genes: ACOT1

283. (No6) (HMR_0358No6)
   1.5964e-07 prot_Q3I5F7 + pmet_HMR_0358 → CoA + H+ + omega-3-arachidonic acid  (cytosol)
   Genes: ACOT6

284. (arm) (arm_HMR_0362)
   (5Z,8Z,11Z,14Z,17Z)-eicosapentaenoyl-CoA + H2O → pmet_HMR_0362  (cytosol)
   Genes: ACOT7 or ACOT2 or BAAT or ACOT4 or ACOT1 or ACOT6

285. (No1) (HMR_0362No1)
   1.5964e-07 prot_O00154 + pmet_HMR_0362 → CoA + EPA + H+  (cytosol)
   Genes: ACOT7

286. (No2) (HMR_0362No2)
   1.5964e-07 prot_P49753 + pmet_HMR_0362 → CoA + EPA + H+  (cytosol)
   Genes: ACOT2

287. (No3) (HMR_0362No3)
   1.4172e-07 prot_Q14032 + pmet_HMR_0362 → CoA + EPA + H+  (cytosol)
   Genes: BAAT

288. (No4) (HMR_0362No4)
   1.5964e-07 prot_Q8N9L9 + pmet_HMR_0362 → CoA + EPA + H+  (cytosol)
   Genes: ACOT4

289. (No5) (HMR_0362No5)
   1.5964e-07 prot_Q86TX2 + pmet_HMR_0362 → CoA + EPA + H+  (cytosol)
   Genes: ACOT1

290. (No6) (HMR_0362No6)
   1.5964e-07 prot_Q3I5F7 + pmet_HMR_0362 → CoA + EPA + H+  (cytosol)
   Genes: ACOT6

291. (arm) (arm_HMR_0366)
   (7Z,10Z,13Z,16Z,19Z)-docosapentaenoyl-CoA + H2O → pmet_HMR_0366  (cytosol)
   Genes: ACOT7 or ACOT2 or BAAT or ACOT4 or ACOT1 or ACOT6

292. (No1) (HMR_0366No1)
   1.5964e-07 prot_O00154 + pmet_HMR_0366 → CoA + DPA + H+  (cytosol)
   Genes: ACOT7

293. (No2) (HMR_0366No2)
   1.5964e-07 prot_P49753 + pmet_HMR_0366 → CoA + DPA + H+  (cytosol)
   Genes: ACOT2

294. (No3) (HMR_0366No3)
   1.4172e-07 prot_Q14032 + pmet_HMR_0366 → CoA + DPA + H+  (cytosol)
   Genes: BAAT

295. (No4) (HMR_0366No4)
   1.5964e-07 prot_Q8N9L9 + pmet_HMR_0366 → CoA + DPA + H+  (cytosol)
   Genes: ACOT4

296. (No5) (HMR_0366No5)
   1.5964e-07 prot_Q86TX2 + pmet_HMR_0366 → CoA + DPA + H+  (cytosol)
   Genes: ACOT1

297. (No6) (HMR_0366No6)
   1.5964e-07 prot_Q3I5F7 + pmet_HMR_0366 → CoA + DPA + H+  (cytosol)
   Genes: ACOT6

298. (arm) (arm_HMR_0370)
   (9Z,12Z,15Z,18Z,21Z)-tetracosapentaenoyl-CoA + H2O → pmet_HMR_0370  (cytosol)
   Genes: ACOT7 or ACOT2 or BAAT or ACOT4 or ACOT1 or ACOT6

299. (No1) (HMR_0370No1)
   1.5964e-07 prot_O00154 + pmet_HMR_0370 → (9Z,12Z,15Z,18Z,21Z)-TPA + CoA + H+  (cytosol)
   Genes: ACOT7

300. (No2) (HMR_0370No2)
   1.5964e-07 prot_P49753 + pmet_HMR_0370 → (9Z,12Z,15Z,18Z,21Z)-TPA + CoA + H+  (cytosol)
   Genes: ACOT2

301. (No3) (HMR_0370No3)
   1.4172e-07 prot_Q14032 + pmet_HMR_0370 → (9Z,12Z,15Z,18Z,21Z)-TPA + CoA + H+  (cytosol)
   Genes: BAAT

302. (No4) (HMR_0370No4)
   1.5964e-07 prot_Q8N9L9 + pmet_HMR_0370 → (9Z,12Z,15Z,18Z,21Z)-TPA + CoA + H+  (cytosol)
   Genes: ACOT4

303. (No5) (HMR_0370No5)
   1.5964e-07 prot_Q86TX2 + pmet_HMR_0370 → (9Z,12Z,15Z,18Z,21Z)-TPA + CoA + H+  (cytosol)
   Genes: ACOT1

304. (No6) (HMR_0370No6)
   1.5964e-07 prot_Q3I5F7 + pmet_HMR_0370 → (9Z,12Z,15Z,18Z,21Z)-TPA + CoA + H+  (cytosol)
   Genes: ACOT6

305. (arm) (arm_HMR_0374)
   (6Z,9Z,12Z,15Z,18Z,21Z)-tetracosahexaenoyl-CoA + H2O → pmet_HMR_0374  (cytosol)
   Genes: ACOT7 or ACOT2 or BAAT or ACOT4 or ACOT1 or ACOT6

306. (No1) (HMR_0374No1)
   1.5964e-07 prot_O00154 + pmet_HMR_0374 → (6Z,9Z,12Z,15Z,18Z,21Z)-THA + CoA + H+  (cytosol)
   Genes: ACOT7

307. (No2) (HMR_0374No2)
   1.5964e-07 prot_P49753 + pmet_HMR_0374 → (6Z,9Z,12Z,15Z,18Z,21Z)-THA + CoA + H+  (cytosol)
   Genes: ACOT2

308. (No3) (HMR_0374No3)
   1.4172e-07 prot_Q14032 + pmet_HMR_0374 → (6Z,9Z,12Z,15Z,18Z,21Z)-THA + CoA + H+  (cytosol)
   Genes: BAAT

309. (No4) (HMR_0374No4)
   1.5964e-07 prot_Q8N9L9 + pmet_HMR_0374 → (6Z,9Z,12Z,15Z,18Z,21Z)-THA + CoA + H+  (cytosol)
   Genes: ACOT4

310. (No5) (HMR_0374No5)
   1.5964e-07 prot_Q86TX2 + pmet_HMR_0374 → (6Z,9Z,12Z,15Z,18Z,21Z)-THA + CoA + H+  (cytosol)
   Genes: ACOT1

311. (No6) (HMR_0374No6)
   1.5964e-07 prot_Q3I5F7 + pmet_HMR_0374 → (6Z,9Z,12Z,15Z,18Z,21Z)-THA + CoA + H+  (cytosol)
   Genes: ACOT6

312. (arm) (arm_HMR_0378)
   (4Z,7Z,10Z,13Z,16Z,19Z)-docosahexaenoyl-CoA + H2O → pmet_HMR_0378  (cytosol)
   Genes: ACOT7 or ACOT2 or BAAT or ACOT4 or ACOT1 or ACOT6

313. (No1) (HMR_0378No1)
   1.5964e-07 prot_O00154 + pmet_HMR_0378 → CoA + DHA + H+  (cytosol)
   Genes: ACOT7

314. (No2) (HMR_0378No2)
   1.5964e-07 prot_P49753 + pmet_HMR_0378 → CoA + DHA + H+  (cytosol)
   Genes: ACOT2

315. (No3) (HMR_0378No3)
   1.4172e-07 prot_Q14032 + pmet_HMR_0378 → CoA + DHA + H+  (cytosol)
   Genes: BAAT

316. (No4) (HMR_0378No4)
   1.5964e-07 prot_Q8N9L9 + pmet_HMR_0378 → CoA + DHA + H+  (cytosol)
   Genes: ACOT4

317. (No5) (HMR_0378No5)
   1.5964e-07 prot_Q86TX2 + pmet_HMR_0378 → CoA + DHA + H+  (cytosol)
   Genes: ACOT1

318. (No6) (HMR_0378No6)
   1.5964e-07 prot_Q3I5F7 + pmet_HMR_0378 → CoA + DHA + H+  (cytosol)
   Genes: ACOT6

319. (arm) (arm_HMR_0382)
   (11Z,14Z,17Z)-eicosatrienoyl-CoA + H2O → pmet_HMR_0382  (cytosol)
   Genes: ACOT7 or ACOT2 or BAAT or ACOT4 or ACOT1 or ACOT6

320. (No1) (HMR_0382No1)
   1.5964e-07 prot_O00154 + pmet_HMR_0382 → (11Z,14Z,17Z)-eicosatrienoic acid + CoA + H+  (cytosol)
   Genes: ACOT7

321. (No2) (HMR_0382No2)
   1.5964e-07 prot_P49753 + pmet_HMR_0382 → (11Z,14Z,17Z)-eicosatrienoic acid + CoA + H+  (cytosol)
   Genes: ACOT2

322. (No3) (HMR_0382No3)
   1.4172e-07 prot_Q14032 + pmet_HMR_0382 → (11Z,14Z,17Z)-eicosatrienoic acid + CoA + H+  (cytosol)
   Genes: BAAT

323. (No4) (HMR_0382No4)
   1.5964e-07 prot_Q8N9L9 + pmet_HMR_0382 → (11Z,14Z,17Z)-eicosatrienoic acid + CoA + H+  (cytosol)
   Genes: ACOT4

324. (No5) (HMR_0382No5)
   1.5964e-07 prot_Q86TX2 + pmet_HMR_0382 → (11Z,14Z,17Z)-eicosatrienoic acid + CoA + H+  (cytosol)
   Genes: ACOT1

325. (No6) (HMR_0382No6)
   1.5964e-07 prot_Q3I5F7 + pmet_HMR_0382 → (11Z,14Z,17Z)-eicosatrienoic acid + CoA + H+  (cytosol)
   Genes: ACOT6

326. (arm) (arm_HMR_0386)
   13,16,19-docosatrienoyl-CoA + H2O → pmet_HMR_0386  (cytosol)
   Genes: ACOT7 or ACOT2 or BAAT or ACOT4 or ACOT1 or ACOT6

327. (No1) (HMR_0386No1)
   1.5964e-07 prot_O00154 + pmet_HMR_0386 → 13,16,19-docosatrienoic acid + CoA + H+  (cytosol)
   Genes: ACOT7

328. (No2) (HMR_0386No2)
   1.5964e-07 prot_P49753 + pmet_HMR_0386 → 13,16,19-docosatrienoic acid + CoA + H+  (cytosol)
   Genes: ACOT2

329. (No3) (HMR_0386No3)
   1.4172e-07 prot_Q14032 + pmet_HMR_0386 → 13,16,19-docosatrienoic acid + CoA + H+  (cytosol)
   Genes: BAAT

330. (No4) (HMR_0386No4)
   1.5964e-07 prot_Q8N9L9 + pmet_HMR_0386 → 13,16,19-docosatrienoic acid + CoA + H+  (cytosol)
   Genes: ACOT4

331. (No5) (HMR_0386No5)
   1.5964e-07 prot_Q86TX2 + pmet_HMR_0386 → 13,16,19-docosatrienoic acid + CoA + H+  (cytosol)
   Genes: ACOT1

332. (No6) (HMR_0386No6)
   1.5964e-07 prot_Q3I5F7 + pmet_HMR_0386 → 13,16,19-docosatrienoic acid + CoA + H+  (cytosol)
   Genes: ACOT6

333. (arm) (arm_HMR_0390)
   10,13,16,19-docosatetraenoyl-CoA + H2O → pmet_HMR_0390  (cytosol)
   Genes: ACOT7 or ACOT2 or BAAT or ACOT4 or ACOT1 or ACOT6

334. (No1) (HMR_0390No1)
   1.5964e-07 prot_O00154 + pmet_HMR_0390 → 10,13,16,19-docosatetraenoic acid + CoA + H+  (cytosol)
   Genes: ACOT7

335. (No2) (HMR_0390No2)
   1.5964e-07 prot_P49753 + pmet_HMR_0390 → 10,13,16,19-docosatetraenoic acid + CoA + H+  (cytosol)
   Genes: ACOT2

336. (No3) (HMR_0390No3)
   1.4172e-07 prot_Q14032 + pmet_HMR_0390 → 10,13,16,19-docosatetraenoic acid + CoA + H+  (cytosol)
   Genes: BAAT

337. (No4) (HMR_0390No4)
   1.5964e-07 prot_Q8N9L9 + pmet_HMR_0390 → 10,13,16,19-docosatetraenoic acid + CoA + H+  (cytosol)
   Genes: ACOT4

338. (No5) (HMR_0390No5)
   1.5964e-07 prot_Q86TX2 + pmet_HMR_0390 → 10,13,16,19-docosatetraenoic acid + CoA + H+  (cytosol)
   Genes: ACOT1

339. (No6) (HMR_0390No6)
   1.5964e-07 prot_Q3I5F7 + pmet_HMR_0390 → 10,13,16,19-docosatetraenoic acid + CoA + H+  (cytosol)
   Genes: ACOT6

340. (arm) (arm_HMR_0394)
   12,15,18,21-tetracosatetraenoyl-CoA + H2O → pmet_HMR_0394  (cytosol)
   Genes: ACOT7 or ACOT2 or BAAT or ACOT4 or ACOT1 or ACOT6

341. (No1) (HMR_0394No1)
   1.5964e-07 prot_O00154 + pmet_HMR_0394 → 12,15,18,21-tetracosatetraenoic acid + CoA + H+  (cytosol)
   Genes: ACOT7

342. (No2) (HMR_0394No2)
   1.5964e-07 prot_P49753 + pmet_HMR_0394 → 12,15,18,21-tetracosatetraenoic acid + CoA + H+  (cytosol)
   Genes: ACOT2

343. (No3) (HMR_0394No3)
   1.4172e-07 prot_Q14032 + pmet_HMR_0394 → 12,15,18,21-tetracosatetraenoic acid + CoA + H+  (cytosol)
   Genes: BAAT

344. (No4) (HMR_0394No4)
   1.5964e-07 prot_Q8N9L9 + pmet_HMR_0394 → 12,15,18,21-tetracosatetraenoic acid + CoA + H+  (cytosol)
   Genes: ACOT4

345. (No5) (HMR_0394No5)
   1.5964e-07 prot_Q86TX2 + pmet_HMR_0394 → 12,15,18,21-tetracosatetraenoic acid + CoA + H+  (cytosol)
   Genes: ACOT1

346. (No6) (HMR_0394No6)
   1.5964e-07 prot_Q3I5F7 + pmet_HMR_0394 → 12,15,18,21-tetracosatetraenoic acid + CoA + H+  (cytosol)
   Genes: ACOT6

347. (arm) (arm_HMR_0398)
   H2O + linoleoyl-CoA → pmet_HMR_0398  (cytosol)
   Genes: ACOT7 or ACOT2 or BAAT or ACOT4 or ACOT1 or ACOT6

348. (No1) (HMR_0398No1)
   2.2769e-05 prot_O00154 + pmet_HMR_0398 → CoA + H+ + linoleate  (cytosol)
   Genes: ACOT7

349. (No2) (HMR_0398No2)
   2.2769e-05 prot_P49753 + pmet_HMR_0398 → CoA + H+ + linoleate  (cytosol)
   Genes: ACOT2

350. (No3) (HMR_0398No3)
   2.2769e-05 prot_Q14032 + pmet_HMR_0398 → CoA + H+ + linoleate  (cytosol)
   Genes: BAAT

351. (No4) (HMR_0398No4)
   2.2769e-05 prot_Q8N9L9 + pmet_HMR_0398 → CoA + H+ + linoleate  (cytosol)
   Genes: ACOT4

352. (No5) (HMR_0398No5)
   2.2769e-05 prot_Q86TX2 + pmet_HMR_0398 → CoA + H+ + linoleate  (cytosol)
   Genes: ACOT1

353. (No6) (HMR_0398No6)
   2.2769e-05 prot_Q3I5F7 + pmet_HMR_0398 → CoA + H+ + linoleate  (cytosol)
   Genes: ACOT6

354. (arm) (arm_HMR_0402)
   gamma-linolenoyl-CoA + H2O → pmet_HMR_0402  (cytosol)
   Genes: ACOT7 or ACOT2 or BAAT or ACOT4 or ACOT1 or ACOT6

355. (No1) (HMR_0402No1)
   1.5964e-07 prot_O00154 + pmet_HMR_0402 → CoA + gamma-linolenate + H+  (cytosol)
   Genes: ACOT7

356. (No2) (HMR_0402No2)
   1.5964e-07 prot_P49753 + pmet_HMR_0402 → CoA + gamma-linolenate + H+  (cytosol)
   Genes: ACOT2

357. (No3) (HMR_0402No3)
   1.4172e-07 prot_Q14032 + pmet_HMR_0402 → CoA + gamma-linolenate + H+  (cytosol)
   Genes: BAAT

358. (No4) (HMR_0402No4)
   1.5964e-07 prot_Q8N9L9 + pmet_HMR_0402 → CoA + gamma-linolenate + H+  (cytosol)
   Genes: ACOT4

359. (No5) (HMR_0402No5)
   1.5964e-07 prot_Q86TX2 + pmet_HMR_0402 → CoA + gamma-linolenate + H+  (cytosol)
   Genes: ACOT1

360. (No6) (HMR_0402No6)
   1.5964e-07 prot_Q3I5F7 + pmet_HMR_0402 → CoA + gamma-linolenate + H+  (cytosol)
   Genes: ACOT6

361. (arm) (arm_HMR_0406)
   dihomo-gamma-linolenoyl-CoA + H2O → pmet_HMR_0406  (cytosol)
   Genes: ACOT7 or ACOT2 or BAAT or ACOT4 or ACOT1 or ACOT6

362. (No1) (HMR_0406No1)
   1.5964e-07 prot_O00154 + pmet_HMR_0406 → CoA + dihomo-gamma-linolenate + H+  (cytosol)
   Genes: ACOT7

363. (No2) (HMR_0406No2)
   1.5964e-07 prot_P49753 + pmet_HMR_0406 → CoA + dihomo-gamma-linolenate + H+  (cytosol)
   Genes: ACOT2

364. (No3) (HMR_0406No3)
   1.4172e-07 prot_Q14032 + pmet_HMR_0406 → CoA + dihomo-gamma-linolenate + H+  (cytosol)
   Genes: BAAT

365. (No4) (HMR_0406No4)
   1.5964e-07 prot_Q8N9L9 + pmet_HMR_0406 → CoA + dihomo-gamma-linolenate + H+  (cytosol)
   Genes: ACOT4

366. (No5) (HMR_0406No5)
   1.5964e-07 prot_Q86TX2 + pmet_HMR_0406 → CoA + dihomo-gamma-linolenate + H+  (cytosol)
   Genes: ACOT1

367. (No6) (HMR_0406No6)
   1.5964e-07 prot_Q3I5F7 + pmet_HMR_0406 → CoA + dihomo-gamma-linolenate + H+  (cytosol)
   Genes: ACOT6

368. (arm) (arm_HMR_0410)
   arachidonyl-CoA + H2O → pmet_HMR_0410  (cytosol)
   Genes: ACOT7 or ACOT2 or BAAT or ACOT4 or ACOT1 or ACOT6

369. (No1) (HMR_0410No1)
   1.5964e-07 prot_O00154 + pmet_HMR_0410 → arachidonate + CoA + H+  (cytosol)
   Genes: ACOT7

370. (No2) (HMR_0410No2)
   1.5964e-07 prot_P49753 + pmet_HMR_0410 → arachidonate + CoA + H+  (cytosol)
   Genes: ACOT2

371. (No3) (HMR_0410No3)
   1.4172e-07 prot_Q14032 + pmet_HMR_0410 → arachidonate + CoA + H+  (cytosol)
   Genes: BAAT

372. (No4) (HMR_0410No4)
   1.5964e-07 prot_Q8N9L9 + pmet_HMR_0410 → arachidonate + CoA + H+  (cytosol)
   Genes: ACOT4

373. (No5) (HMR_0410No5)
   1.5964e-07 prot_Q86TX2 + pmet_HMR_0410 → arachidonate + CoA + H+  (cytosol)
   Genes: ACOT1

374. (No6) (HMR_0410No6)
   1.5964e-07 prot_Q3I5F7 + pmet_HMR_0410 → arachidonate + CoA + H+  (cytosol)
   Genes: ACOT6

375. (arm) (arm_HMR_0414)
   (7Z,10Z,13Z,16Z)-docosatetraenoyl-CoA + H2O → pmet_HMR_0414  (cytosol)
   Genes: ACOT7 or ACOT2 or BAAT or ACOT4 or ACOT1 or ACOT6

376. (No1) (HMR_0414No1)
   1.5964e-07 prot_O00154 + pmet_HMR_0414 → adrenic acid + CoA + H+  (cytosol)
   Genes: ACOT7

377. (No2) (HMR_0414No2)
   1.5964e-07 prot_P49753 + pmet_HMR_0414 → adrenic acid + CoA + H+  (cytosol)
   Genes: ACOT2

378. (No3) (HMR_0414No3)
   1.4172e-07 prot_Q14032 + pmet_HMR_0414 → adrenic acid + CoA + H+  (cytosol)
   Genes: BAAT

379. (No4) (HMR_0414No4)
   1.5964e-07 prot_Q8N9L9 + pmet_HMR_0414 → adrenic acid + CoA + H+  (cytosol)
   Genes: ACOT4

380. (No5) (HMR_0414No5)
   1.5964e-07 prot_Q86TX2 + pmet_HMR_0414 → adrenic acid + CoA + H+  (cytosol)
   Genes: ACOT1

381. (No6) (HMR_0414No6)
   1.5964e-07 prot_Q3I5F7 + pmet_HMR_0414 → adrenic acid + CoA + H+  (cytosol)
   Genes: ACOT6

382. (arm) (arm_HMR_0418)
   (9Z,12Z,15Z,18Z)-tetracosatetraenoyl-CoA + H2O → pmet_HMR_0418  (cytosol)
   Genes: ACOT7 or ACOT2 or BAAT or ACOT4 or ACOT1 or ACOT6

383. (No1) (HMR_0418No1)
   1.5964e-07 prot_O00154 + pmet_HMR_0418 → (9Z,12Z,15Z,18Z)-TTA + CoA + H+  (cytosol)
   Genes: ACOT7

384. (No2) (HMR_0418No2)
   1.5964e-07 prot_P49753 + pmet_HMR_0418 → (9Z,12Z,15Z,18Z)-TTA + CoA + H+  (cytosol)
   Genes: ACOT2

385. (No3) (HMR_0418No3)
   1.4172e-07 prot_Q14032 + pmet_HMR_0418 → (9Z,12Z,15Z,18Z)-TTA + CoA + H+  (cytosol)
   Genes: BAAT

386. (No4) (HMR_0418No4)
   1.5964e-07 prot_Q8N9L9 + pmet_HMR_0418 → (9Z,12Z,15Z,18Z)-TTA + CoA + H+  (cytosol)
   Genes: ACOT4

387. (No5) (HMR_0418No5)
   1.5964e-07 prot_Q86TX2 + pmet_HMR_0418 → (9Z,12Z,15Z,18Z)-TTA + CoA + H+  (cytosol)
   Genes: ACOT1

388. (No6) (HMR_0418No6)
   1.5964e-07 prot_Q3I5F7 + pmet_HMR_0418 → (9Z,12Z,15Z,18Z)-TTA + CoA + H+  (cytosol)
   Genes: ACOT6

389. (arm) (arm_HMR_0422)
   (6Z,9Z,12Z,15Z,18Z)-tetracosapentaenoyl-CoA + H2O → pmet_HMR_0422  (cytosol)
   Genes: ACOT7 or ACOT2 or BAAT or ACOT4 or ACOT1 or ACOT6

390. (No1) (HMR_0422No1)
   1.5964e-07 prot_O00154 + pmet_HMR_0422 → (6Z,9Z,12Z,15Z,18Z)-TPA + CoA + H+  (cytosol)
   Genes: ACOT7

391. (No2) (HMR_0422No2)
   1.5964e-07 prot_P49753 + pmet_HMR_0422 → (6Z,9Z,12Z,15Z,18Z)-TPA + CoA + H+  (cytosol)
   Genes: ACOT2

392. (No3) (HMR_0422No3)
   1.4172e-07 prot_Q14032 + pmet_HMR_0422 → (6Z,9Z,12Z,15Z,18Z)-TPA + CoA + H+  (cytosol)
   Genes: BAAT

393. (No4) (HMR_0422No4)
   1.5964e-07 prot_Q8N9L9 + pmet_HMR_0422 → (6Z,9Z,12Z,15Z,18Z)-TPA + CoA + H+  (cytosol)
   Genes: ACOT4

394. (No5) (HMR_0422No5)
   1.5964e-07 prot_Q86TX2 + pmet_HMR_0422 → (6Z,9Z,12Z,15Z,18Z)-TPA + CoA + H+  (cytosol)
   Genes: ACOT1

395. (No6) (HMR_0422No6)
   1.5964e-07 prot_Q3I5F7 + pmet_HMR_0422 → (6Z,9Z,12Z,15Z,18Z)-TPA + CoA + H+  (cytosol)
   Genes: ACOT6

396. (arm) (arm_HMR_0426)
   (4Z,7Z,10Z,13Z,16Z)-docosapentaenoyl-CoA + H2O → pmet_HMR_0426  (cytosol)
   Genes: ACOT7 or ACOT2 or BAAT or ACOT4 or ACOT1 or ACOT6

397. (No1) (HMR_0426No1)
   1.5964e-07 prot_O00154 + pmet_HMR_0426 → (4Z,7Z,10Z,13Z,16Z)-DPA + CoA + H+  (cytosol)
   Genes: ACOT7

398. (No2) (HMR_0426No2)
   1.5964e-07 prot_P49753 + pmet_HMR_0426 → (4Z,7Z,10Z,13Z,16Z)-DPA + CoA + H+  (cytosol)
   Genes: ACOT2

399. (No3) (HMR_0426No3)
   1.4172e-07 prot_Q14032 + pmet_HMR_0426 → (4Z,7Z,10Z,13Z,16Z)-DPA + CoA + H+  (cytosol)
   Genes: BAAT

400. (No4) (HMR_0426No4)
   1.5964e-07 prot_Q8N9L9 + pmet_HMR_0426 → (4Z,7Z,10Z,13Z,16Z)-DPA + CoA + H+  (cytosol)
   Genes: ACOT4

401. (No5) (HMR_0426No5)
   1.5964e-07 prot_Q86TX2 + pmet_HMR_0426 → (4Z,7Z,10Z,13Z,16Z)-DPA + CoA + H+  (cytosol)
   Genes: ACOT1

402. (No6) (HMR_0426No6)
   1.5964e-07 prot_Q3I5F7 + pmet_HMR_0426 → (4Z,7Z,10Z,13Z,16Z)-DPA + CoA + H+  (cytosol)
   Genes: ACOT6

403. (arm) (arm_HMR_0430)
   (11Z,14Z)-eicosadienoyl-CoA + H2O → pmet_HMR_0430  (cytosol)
   Genes: ACOT7 or ACOT2 or BAAT or ACOT4 or ACOT1 or ACOT6

404. (No1) (HMR_0430No1)
   1.5964e-07 prot_O00154 + pmet_HMR_0430 → (11Z,14Z)-eicosadienoic acid + CoA + H+  (cytosol)
   Genes: ACOT7

405. (No2) (HMR_0430No2)
   1.5964e-07 prot_P49753 + pmet_HMR_0430 → (11Z,14Z)-eicosadienoic acid + CoA + H+  (cytosol)
   Genes: ACOT2

406. (No3) (HMR_0430No3)
   1.4172e-07 prot_Q14032 + pmet_HMR_0430 → (11Z,14Z)-eicosadienoic acid + CoA + H+  (cytosol)
   Genes: BAAT

407. (No4) (HMR_0430No4)
   1.5964e-07 prot_Q8N9L9 + pmet_HMR_0430 → (11Z,14Z)-eicosadienoic acid + CoA + H+  (cytosol)
   Genes: ACOT4

408. (No5) (HMR_0430No5)
   1.5964e-07 prot_Q86TX2 + pmet_HMR_0430 → (11Z,14Z)-eicosadienoic acid + CoA + H+  (cytosol)
   Genes: ACOT1

409. (No6) (HMR_0430No6)
   1.5964e-07 prot_Q3I5F7 + pmet_HMR_0430 → (11Z,14Z)-eicosadienoic acid + CoA + H+  (cytosol)
   Genes: ACOT6

410. (arm) (arm_HMR_0434)
   (13Z,16Z)-docosadienoyl-CoA + H2O → pmet_HMR_0434  (cytosol)
   Genes: ACOT7 or ACOT2 or BAAT or ACOT4 or ACOT1 or ACOT6

411. (No1) (HMR_0434No1)
   1.5964e-07 prot_O00154 + pmet_HMR_0434 → (13Z,16Z)-docosadienoic acid + CoA + H+  (cytosol)
   Genes: ACOT7

412. (No2) (HMR_0434No2)
   1.5964e-07 prot_P49753 + pmet_HMR_0434 → (13Z,16Z)-docosadienoic acid + CoA + H+  (cytosol)
   Genes: ACOT2

413. (No3) (HMR_0434No3)
   1.4172e-07 prot_Q14032 + pmet_HMR_0434 → (13Z,16Z)-docosadienoic acid + CoA + H+  (cytosol)
   Genes: BAAT

414. (No4) (HMR_0434No4)
   1.5964e-07 prot_Q8N9L9 + pmet_HMR_0434 → (13Z,16Z)-docosadienoic acid + CoA + H+  (cytosol)
   Genes: ACOT4

415. (No5) (HMR_0434No5)
   1.5964e-07 prot_Q86TX2 + pmet_HMR_0434 → (13Z,16Z)-docosadienoic acid + CoA + H+  (cytosol)
   Genes: ACOT1

416. (No6) (HMR_0434No6)
   1.5964e-07 prot_Q3I5F7 + pmet_HMR_0434 → (13Z,16Z)-docosadienoic acid + CoA + H+  (cytosol)
   Genes: ACOT6

417. (arm) (arm_HMR_0438)
   10,13,16-docosatrienoyl-CoA + H2O → pmet_HMR_0438  (cytosol)
   Genes: ACOT7 or ACOT2 or BAAT or ACOT4 or ACOT1 or ACOT6

418. (No1) (HMR_0438No1)
   1.5964e-07 prot_O00154 + pmet_HMR_0438 → 10,13,16-docosatriynoic acid + CoA + H+  (cytosol)
   Genes: ACOT7

419. (No2) (HMR_0438No2)
   1.5964e-07 prot_P49753 + pmet_HMR_0438 → 10,13,16-docosatriynoic acid + CoA + H+  (cytosol)
   Genes: ACOT2

420. (No3) (HMR_0438No3)
   1.4172e-07 prot_Q14032 + pmet_HMR_0438 → 10,13,16-docosatriynoic acid + CoA + H+  (cytosol)
   Genes: BAAT

421. (No4) (HMR_0438No4)
   1.5964e-07 prot_Q8N9L9 + pmet_HMR_0438 → 10,13,16-docosatriynoic acid + CoA + H+  (cytosol)
   Genes: ACOT4

422. (No5) (HMR_0438No5)
   1.5964e-07 prot_Q86TX2 + pmet_HMR_0438 → 10,13,16-docosatriynoic acid + CoA + H+  (cytosol)
   Genes: ACOT1

423. (No6) (HMR_0438No6)
   1.5964e-07 prot_Q3I5F7 + pmet_HMR_0438 → 10,13,16-docosatriynoic acid + CoA + H+  (cytosol)
   Genes: ACOT6

424. (arm) (arm_HMR_3009)
   H2O + propanoyl-CoA → pmet_HMR_3009  (peroxisome)
   Genes: ACOT7 or ACOT2 or BAAT or ACOT4 or ACOT1 or ACOT6

425. (No1) (HMR_3009No1)
   1.5964e-07 prot_O00154 [cytosol] + pmet_HMR_3009 [peroxisome] → CoA [peroxisome] + H+ [peroxisome] + propanoate [peroxisome]
   Genes: ACOT7

426. (No2) (HMR_3009No2)
   1.5964e-07 prot_P49753 [cytosol] + pmet_HMR_3009 [peroxisome] → CoA [peroxisome] + H+ [peroxisome] + propanoate [peroxisome]
   Genes: ACOT2

427. (No3) (HMR_3009No3)
   1.4172e-07 prot_Q14032 [cytosol] + pmet_HMR_3009 [peroxisome] → CoA [peroxisome] + H+ [peroxisome] + propanoate [peroxisome]
   Genes: BAAT

428. (No4) (HMR_3009No4)
   1.5964e-07 prot_Q8N9L9 [cytosol] + pmet_HMR_3009 [peroxisome] → CoA [peroxisome] + H+ [peroxisome] + propanoate [peroxisome]
   Genes: ACOT4

429. (No5) (HMR_3009No5)
   1.5964e-07 prot_Q86TX2 [cytosol] + pmet_HMR_3009 [peroxisome] → CoA [peroxisome] + H+ [peroxisome] + propanoate [peroxisome]
   Genes: ACOT1

430. (No6) (HMR_3009No6)
   1.5964e-07 prot_Q3I5F7 [cytosol] + pmet_HMR_3009 [peroxisome] → CoA [peroxisome] + H+ [peroxisome] + propanoate [peroxisome]
   Genes: ACOT6

431. (No1) (HMR_3475No1)
   acetyl-CoA [peroxisome] + H2O [peroxisome] + 0.005144 prot_O14734 [cytosol] → acetate [peroxisome] + CoA [peroxisome] + H+ [peroxisome]
   Genes: ACOT8